# RNA degradation - Sphingomonas piscis
KEGG pathway spii03018
Organism: Sphingomonas piscis (Prokaryotes > Bacteria > Alphaproteobacteria > Sphingomonas)
The steps and any description are KEGG's general ones. This genome's genes are matched to them by orthology.
Class: Genetic Information Processing > Folding, sorting and degradation

Genes:
G7077_02575: RNA pyrophosphohydrolase [K08311; EC 3.6.1.-]
G7077_10960: ribonuclease E/G [K08300; EC 3.1.26.12]
eno (G7077_00535): phosphopyruvate hydratase [K01689; EC 4.2.1.11]
pnp (G7077_04355): polyribonucleotide nucleotidyltransferase [K00962; EC 2.7.7.8]
G7077_13230: DEAD/DEAH box helicase [K11927; EC 5.6.2.7]
G7077_04145: VacB/RNase II family 3'-5' exoribonuclease [K12573; EC 3.1.13.1]
G7077_03470: DEAD/DEAH box helicase [K05592; EC 5.6.2.7]
recQ (G7077_06620): DNA helicase RecQ [K03654; EC 5.6.2.4]
rho (G7077_07120): transcription termination factor Rho [K03628]
G7077_13450: ribonuclease J [K12574; EC 3.1.-.-]
dnaK (G7077_11305): molecular chaperone DnaK [K04043]
groL (G7077_10520): chaperonin GroEL [K04077; EC 5.6.1.7]
G7077_03545: RNA degradosome polyphosphate kinase [K00937; EC 2.7.4.1]
G7077_11840: CCA tRNA nucleotidyltransferase [K00970; EC 2.7.7.19]
